Organism: Mus musculus

Inferred computationally, by protein orthology, from the curated human pathway; names of forms and residue numbers follow that pathway's proteins.

Steps in order:

(1) Beta-catenin migrates to the nucleus
Reaction: phospho-Ctnnb1 {O-phospho-L-serine at 552} [cytosol] => phospho-Ctnnb1 {O-phospho-L-serine at 552} [nucleoplasm]
Evidence (PubMed): 15173161, 24342833, 15208637, 10198061, 22014570, 35033019, 20453844
Followed by: step 2

(2) Beta-catenin enhances association of IRF3 with CBP/p300
Reaction: Promotor region of interferon beta + phospho-Ctnnb1 {O-phospho-L-serine at 552} + p-T,4S-IRF3:p-T,4S-IRF3 + CBP/p300 => beta-catenin:IRF3:p300
Compartment: nucleoplasm
Where:
  p-T,4S-IRF3:p-T,4S-IRF3 = complex of 2 phospho-Irf3 {O-phospho-L-serine at 396, O-phospho-L-serine at 398, O-phospho-L-serine at 402, O-phospho-L-serine at 405, O-phospho-L-threonine at 404}
  CBP/p300 = any of CREBBP, EP300(2-2414)
  beta-catenin:IRF3:p300 = complex of Promotor region of interferon beta, phospho-Ctnnb1 {O-phospho-L-serine at 552}, p-T,4S-IRF3:p-T,4S-IRF3, CBP/p300
Evidence (PubMed): 9541017, 20453844
Follows, from another pathway: Dimerized phospho-IRF3 migrates to the nucleus

Participating genes (4): Crebbp, Ctnnb1, Ep300, Irf3

Pathway: LRR FLII-interacting protein 1 (LRRFIP1) activates type I IFN production
Reactome R-MMU-3134973

Parent pathway: Cytosolic sensors of pathogen-associated DNA

Evidence (PubMed): 9671805, 20453844